Pathway: Gastric acid secretion - Desmodus rotundus (common vampire bat)
KEGG pathway dro04971
Organism: Desmodus rotundus (common vampire bat) (Eukaryotes > Animals > Mammals > Chiroptera)
The steps and any description are KEGG's general ones. This genome's genes are matched to them by orthology.
Class: Organismal Systems > Digestive system

Gastric acid is a key factor in normal upper gastrointestinal functions, including protein digestion and calcium and iron absorption, as well as providing some protection against bacterial infections. The principal stimulants of acid secretion at the level of the parietal cell are histamine (paracrine), gastrin (hormonal), and acetycholine (ACh; neurocrine). Stimulation of acid secretion typically involves an initial elevation of intracellular calcium and cAMP, followed by activation of protein kinase cascades, which trigger the translocation of the proton pump, H+,K+-ATPase, from cytoplasmic tubulovesicles to the apical plasma membrane and thereby H+ secretion into the stomach lumen.

Interactions and regulation (reference wiring, genes placed by orthology):
  Key: -> activation, -| inhibition, => induced expression, =| repressed expression, --- binding, -+- dissociation, ..> indirect effect, -/- lost interaction, ... state change.
  Acetylcholine -> CHRM3
  CHRM3 -> 112300359 [GNAQ]
  112300359 [GNAQ] -> PLCB4 group (PLCB4, PLCB1, PLCB2, PLCB3)
  PLCB4 group -> D-myo-Inositol 1,4,5-trisphosphate
  D-myo-Inositol 1,4,5-trisphosphate -> ITPR1/ITPR2/ITPR3
  Diacylglycerol -> PLCB4 group; PRKCA/PRKCB/PRKCG
  PRKCA/PRKCB/PRKCG -> EZR (phosphorylation)
  EZR --- ACTG1/ACTB
  GAST -> CCKBR
  CCKBR -> 112300359 [GNAQ]
  Calcium cation -> CALM2 group (CALM2, CALML6, CALM1, CALML4, CALM3, CALML3, 112301078 [CALM], 112321120 [CALM])
  CALM2 group -> CAMK2G group (CAMK2G, CAMK2B, CAMK2D, CAMK2A); MYLK3 group (MYLK3, MYLK4, MYLK2, MYLK)
  SST -> SSTR2
  SSTR2 -> GNAI1/GNAI2/GNAI3
  GNAI1/GNAI2/GNAI3 -| ADCY1 group (ADCY1, ADCY2, ADCY3, ADCY4, ADCY5, ADCY6, ADCY7, ADCY8, ADCY9)
  ADCY1 group -> 3',5'-Cyclic AMP
  3',5'-Cyclic AMP -> PRKACA/PRKACB
  3',5'-Cyclic AMP -> KCNE2/KCNQ1; KCNJ1 group (KCNJ1, KCNJ2, KCNJ10, KCNJ15, KCNJ16) (indirect effect)
  PRKACA/PRKACB -> EZR (phosphorylation)
  Histamine -> HRH2
  HRH2 -> GNAS/112303827 [GNAS]
  GNAS/112303827 [GNAS] -> ADCY1 group

Genes:
  KCNK2 (112296671): potassium channel subfamily K member 2 isoform X1 [K04913]
  ADCY7 (112296774): adenylate cyclase type 7 [K08047; EC 4.6.1.1]
  MYLK3 (112296778): myosin light chain kinase 3 [K00907; EC 2.7.11.18]
  EZR (112297289): LOW QUALITY PROTEIN: ezrin [K08007]
  MYLK4 (112297606): myosin light chain kinase family member 4 [K00907; EC 2.7.11.18]
  ADCY3 (112297750): adenylate cyclase type 3 [K08043; EC 4.6.1.1]
  CALM2 (112297939): calmodulin-2 [K02183]
  ADCY9 (112298360): adenylate cyclase type 9 [K08049; EC 4.6.1.1]
  ATP1B1 (112298654): sodium/potassium-transporting ATPase subunit beta-1 [K01540]
  ACTG1 (112298712): actin, cytoplasmic 2 [K05692]
  GAST (112298732): gastrin [K13768]
  SLC9A1 (112299258): sodium/hydrogen exchanger 1 [K05742]
  CALML6 (112299615): calmodulin-like protein 6 [K02183]
  112300359: guanine nucleotide-binding protein G(q) subunit alpha [K04634]
  CFTR (112300407): cystic fibrosis transmembrane conductance regulator isoform X1 [K05031; EC 5.6.1.6]
  ADCY4 (112300586): adenylate cyclase type 4 [K08044; EC 4.6.1.1]
  112301078: calmodulin-beta-like [K02183]
  ATP1B3 (112301115): sodium/potassium-transporting ATPase subunit beta-3 [K01540]
  PRKACA (112301523): cAMP-dependent protein kinase catalytic subunit alpha [K04345; EC 2.7.11.11]
  KCNJ1 (112301899): ATP-sensitive inward rectifier potassium channel 1 isoform X1 [K04995]
  ITPR3 (112302101): inositol 1,4,5-trisphosphate receptor type 3 [K04960]
  GNAI1 (112303430): guanine nucleotide-binding protein G(i) subunit alpha-1 [K04630]
  MYLK2 (112303707): myosin light chain kinase 2, skeletal/cardiac muscle [K00907; EC 2.7.11.18]
  GNAS (112303826): guanine nucleotide-binding protein G(s) subunit alpha isoforms XLas isoform X1 [K04632]
  112303827: neuroendocrine secretory protein 55-like [K04632]
  KCNJ15 (112304118): ATP-sensitive inward rectifier potassium channel 15 [K05008]
  PLCB4 (112304122): 1-phosphatidylinositol 4,5-bisphosphate phosphodiesterase beta-4 isoform X1 [K05858; EC 3.1.4.11]
  PLCB1 (112304255): 1-phosphatidylinositol 4,5-bisphosphate phosphodiesterase beta-1 isoform X1 [K05858; EC 3.1.4.11]
  PRKCB (112304830): protein kinase C beta type [K19662; EC 2.7.11.13]
  SST (112305250): somatostatin [K05237]
  CAMK2G (112305463): calcium/calmodulin-dependent protein kinase type II subunit gamma [K04515; EC 2.7.11.17]
  CHRM3 (112305954): muscarinic acetylcholine receptor M3 [K04131]
  ADCY1 (112306844): adenylate cyclase type 1 [K08041; EC 4.6.1.1]
  CAMK2B (112306861): calcium/calmodulin-dependent protein kinase type II subunit beta isoform X1 [K04515; EC 2.7.11.17]
  SLC4A2 (112308281): anion exchange protein 2 isoform X1 [K13855]
  ATP1B2 (112308526): sodium/potassium-transporting ATPase subunit beta-2 [K01540]
  KCNE2 (112308768): potassium voltage-gated channel subfamily E member 2 [K04896]
  PRKACB (112309395): cAMP-dependent protein kinase catalytic subunit beta [K04345; EC 2.7.11.11]
  ITPR1 (112309625): inositol 1,4,5-trisphosphate receptor type 1 [K04958]
  GNAI2 (112309828): guanine nucleotide-binding protein G(i) subunit alpha-2 [K04630]
  ATP1B4 (112310823): protein ATP1B4 isoform X1 [K01540]
  CALM1 (112311250): calmodulin-1 [K02183]
  PLCB2 (112311437): 1-phosphatidylinositol 4,5-bisphosphate phosphodiesterase beta-2 isoform X1 [K05858; EC 3.1.4.11]
  KCNK10 (112311614): potassium channel subfamily K member 10 isoform X1 [K04920]
  CALML4 (112311702): LOW QUALITY PROTEIN: calmodulin-like protein 4 [K02183]
  CAMK2D (112312435): calcium/calmodulin-dependent protein kinase type II subunit delta isoform X1 [K04515; EC 2.7.11.17]
  CCKBR (112312797): gastrin/cholecystokinin type B receptor isoform X1 [K04195]
  CALM3 (112312926): calmodulin-3 [K02183]
  GNAI3 (112313520): guanine nucleotide-binding protein G(k) subunit alpha [K04630]
  ATP1A1 (112313776): sodium/potassium-transporting ATPase subunit alpha-1 isoform X1 [K01539; EC 7.2.2.13]
  KCNJ10 (112314761): ATP-sensitive inward rectifier potassium channel 10 [K05003]
  SLC9A4 (112315217): sodium/hydrogen exchanger 4 [K13961]
  ADCY8 (112315487): adenylate cyclase type 8 isoform X1 [K08048; EC 4.6.1.1]
  SLC26A7 (112315545): anion exchange transporter [K13962]
  ATP1A4 (112315807): sodium/potassium-transporting ATPase subunit alpha-4 [K01539; EC 7.2.2.13]
  KCNJ2 (112316283): inward rectifier potassium channel 2 [K04996]
  KCNJ16 (112316426): inward rectifier potassium channel 16 [K05009]
  PRKCA (112316515): protein kinase C alpha type [K02677; EC 2.7.11.13]
  SSTR2 (112316572): somatostatin receptor type 2 [K04218]
  PLCB3 (112317151): 1-phosphatidylinositol 4,5-bisphosphate phosphodiesterase beta-3 [K05858; EC 3.1.4.11]
  KCNQ1 (112317429): potassium voltage-gated channel subfamily KQT member 1 [K04926]
  ATP1A2 (112317734): sodium/potassium-transporting ATPase subunit alpha-2 [K01539; EC 7.2.2.13]
  ITPR2 (112318382): LOW QUALITY PROTEIN: inositol 1,4,5-trisphosphate receptor type 2 [K04959]
  ADCY6 (112318673): adenylate cyclase type 6 isoform X1 [K08046; EC 4.6.1.1]
  ACTB (112319437): actin, cytoplasmic 1 [K05692]
  HRH2 (112319441): histamine H2 receptor [K04150]
  CAMK2A (112319561): calcium/calmodulin-dependent protein kinase type II subunit alpha isoform X1 [K04515; EC 2.7.11.17]
  ATP4A (112320122): potassium-transporting ATPase alpha chain 1 [K01542; EC 7.2.2.19]
  ATP1A3 (112320186): sodium/potassium-transporting ATPase subunit alpha-3 [K01539; EC 7.2.2.13]
  ADCY5 (112320488): adenylate cyclase type 5 [K08045; EC 4.6.1.1]
  MYLK (112320512): myosin light chain kinase, smooth muscle isoform X1 [K00907; EC 2.7.11.18]
  CA2 (112320764): carbonic anhydrase 2 [K18245; EC 4.2.1.1]
  ADCY2 (112321008): adenylate cyclase type 2 [K08042; EC 4.6.1.1]
  112321120: calmodulin-like [K02183]
  PRKCG (112321262): protein kinase C gamma type [K19663; EC 2.7.11.13]
  ATP4B (112321536): potassium-transporting ATPase subunit beta [K01543; EC 7.2.2.19]
  CALML3 (112322988): calmodulin-like protein 3 [K02183]

Compounds on the reference map, across all species:
H2O; CO2; Calcium cation; H+; Diacylglycerol; Potassium cation; HCO3-; Histamine; 3',5'-Cyclic AMP; Cl-; D-myo-Inositol 1,4,5-trisphosphate; Sodium cation; Carbonic acid; Acetylcholine

Related pathways:
  Calcium signaling pathway; Tight junction; Protein digestion and absorption
